# Riboflavin metabolism - Methanospirillum hungatei
KEGG pathway mhu00740
Organism: Methanospirillum hungatei (Prokaryotes > Archaea > Methanobacteriota > Methanospirillum)
Genes are placed on KEGG's reference pathway by orthology. The organism may not use every step.
Class: Metabolism > Metabolism of cofactors and vitamins

Riboflavin biosynthesis, fungi, GTP => riboflavin/FMN/FAD (module M00911, partly present)
Step 1: GTP => 2,5-Diamino-6-(5-phospho-D-ribosylamino)pyrimidin-4(3H)-one. Reaction R00425. No gene is listed for this step.
Step 2: 2,5-Diamino-6-(5-phospho-D-ribosylamino)pyrimidin-4(3H)-one => 2,5-Diamino-6-(5-phospho-D-ribitylamino)pyrimidin-4(3H)-one. 2,5-Diamino-6-(5-phospho-D-ribosylamino)pyrimidin-4(3H)-one + NADH + H+ <=> 2,5-Diamino-6-(5-phospho-D-ribitylamino)pyrimidin-4(3H)-one + NAD+ (R09375, EC 1.1.1.302). Catalysed by 2,5-diamino-6-(ribosylamino)-4(3H)-pyrimidinone 5'-phosphate reductase: Mhun_0807, Mhun_2575. Alternatively: 2,5-Diamino-6-(5-phospho-D-ribosylamino)pyrimidin-4(3H)-one + NADPH + H+ <=> 2,5-Diamino-6-(5-phospho-D-ribitylamino)pyrimidin-4(3H)-one + NADP+ (R09376, EC 1.1.1.302). Catalysed by 2,5-diamino-6-(ribosylamino)-4(3H)-pyrimidinone 5'-phosphate reductase: Mhun_0807, Mhun_2575.
Step 3: 2,5-Diamino-6-(5-phospho-D-ribitylamino)pyrimidin-4(3H)-one => 5-Amino-6-(5'-phospho-D-ribitylamino)uracil. Reaction R09377. No gene is listed for this step.
Step 4: 5-Amino-6-(5'-phospho-D-ribitylamino)uracil => 5-Amino-6-(1-D-ribitylamino)uracil. Reaction R07280. No gene is listed for this step.
Step 5: New starting compound: D-Ribulose 5-phosphate => L-3,4-Dihydroxybutan-2-one 4-phosphate. D-Ribulose 5-phosphate <=> L-3,4-Dihydroxybutan-2-one 4-phosphate + Formate (R07281, EC 4.1.99.12). Catalysed by 3,4-dihydroxy 2-butanone 4-phosphate synthase: Mhun_1258.
Step 6: 5-Amino-6-(1-D-ribitylamino)uracil + L-3,4-Dihydroxybutan-2-one 4-phosphate => 6,7-Dimethyl-8-(D-ribityl)lumazine. 5-Amino-6-(1-D-ribitylamino)uracil + L-3,4-Dihydroxybutan-2-one 4-phosphate <=> 6,7-Dimethyl-8-(D-ribityl)lumazine + 2 H2O + Orthophosphate (R04457, EC 2.5.1.78). Catalysed by 6,7-dimethyl-8-ribityllumazine synthase: Mhun_2477.
Step 7: 6,7-Dimethyl-8-(D-ribityl)lumazine => Riboflavin. 2 6,7-Dimethyl-8-(D-ribityl)lumazine <=> Riboflavin + 5-Amino-6-(1-D-ribitylamino)uracil (R00066, EC 2.5.1.9). Catalysed by riboflavin synthase: Mhun_2476.
Step 8: Riboflavin => FMN. Reaction R00549. No gene is listed for this step.
Step 9: FMN => FAD. ATP + FMN <=> Diphosphate + FAD (R00161, EC 2.7.7.2). Catalysed by FAD synthetase: Mhun_2404.

Further reactions
Riboflavin => FMN. CTP + Riboflavin <=> CDP + FMN (R08574, EC 2.7.1.161). Catalysed by riboflavin kinase, archaea type: Mhun_1259.
Dimethylallyl phosphate + Reduced FMN => Prenylated FMNH2. Dimethylallyl phosphate + Reduced FMN <=> Prenylated FMNH2 + Orthophosphate (R11225, EC 2.5.1.129). Catalysed by flavin prenyltransferase: Mhun_2439.
Dimethylallyl diphosphate => Dimethylallyl phosphate. Dimethylallyl diphosphate + H2O <=> Dimethylallyl phosphate + Orthophosphate (R12896, EC 3.6.1.-). Catalysed by ADP-ribose diphosphatase: Mhun_2834.
Prenol => Dimethylallyl phosphate. Prenol + ATP <=> Dimethylallyl phosphate + ADP (R12897, EC 2.7.1.-). Catalysed by hydroxyethylthiazole kinase: Mhun_2217.
